Organism: Simplicispira hankyongi. Proteins placed by automatic annotation (unreviewed entries).

Sub-pathway: GMP from XMP (L-Gln route)
Step 1 of 1: GMP synthase (glutamine-hydrolyzing) (EC 6.3.5.2). Genes: guaA (D3F03_03130, A0A398CAS0)
  XMP + L-glutamine + ATP + H2O = GMP + L-glutamate + AMP + diphosphate + 2 H(+) [RHEA:11680]

Pathway: GMP biosynthesis (purine metabolism) in Simplicispira hankyongi.
